Protein modification > glycosylation > N-linked glycosylation > dolichol-phosphate-linked oligosaccharide precursor assembly > ALG13-ALG14 UDP-N-acetylglucosamine transferase heterodimer > catalytic component ALG13
Oryza sativa ssp. indica, MapMan bin assignment (PLAZA 5.0)

Identifier: 18.1.1.4.2.1
Parent bin: Protein modification > glycosylation > N-linked glycosylation > dolichol-phosphate-linked oligosaccharide precursor assembly > ALG13-ALG14 UDP-N-acetylglucosamine transferase heterodimer

Genes assigned to this bin (1):
- OsR498G0203764900.01
